A KEGG organism pathway
Organism: Actinia tenebrosa (Australian red waratah sea anemone) (Eukaryotes > Animals > other Eumetazoa > Cnidarians)
Derived from the reference map by orthology, which does not show that the pathway is active here.

## Genes
116295430: collagen alpha-1(I) chain-like [K06236]
116295454: collagen alpha-1(I) chain-like [K06236]
116308160: collagen alpha-1(I) chain-like [K06236]
116301179: collagen alpha chain-like [K06236]
116294868: collagen alpha-1(I) chain-like [K19721]
116294869: collagen alpha-1(I) chain-like [K19721]
116308258: collagen alpha-1(I) chain-like [K19721]
116293465: collagen alpha-1(I) chain-like [K19721]
116294019: uncharacterized protein LOC116294019 [K06238]
116294037: collagen alpha-1(XII) chain-like isoform X1 [K06238]
116294368: collagen alpha-2(V) chain-like [K06238]
116289200: uncharacterized protein LOC116289200 [K06238]
116298306: collagen alpha-4(VI) chain-like isoform X1 [K06238]
116289846: uncharacterized protein LOC116289846 isoform X1 [K06238]
116300504: uncharacterized protein LOC116300504 [K06238]
116302026: uncharacterized protein LOC116302026 isoform X1 [K16857]
116286840: cartilage oligomeric matrix protein-like [K04659]
116309020: uncharacterized protein LOC116309020 [K04659]
116293340: cartilage oligomeric matrix protein-like [K04659]
116300762: fibrillin-2-like [K23342]
116303472: collagen alpha-2(IV) chain-like [K06237]
116303504: collagen alpha-5(IV) chain-like [K06237]
116305971: collagen alpha-1(IV) chain-like [K06237]
116299574: collagen alpha-1(I) chain-like isoform X1 [K06237]
116296389: adhesion G protein-coupled receptor E1-like [K17307]
116290614: fibulin-1-like [K17307]
116292408: fibrillin-1-like [K17307]
116292410: atrial natriuretic peptide-converting enzyme-like [K17307]
116300084: basement membrane-specific heparan sulfate proteoglycan core protein-like [K06255]
116298955: thyroglobulin-like [K06826]
116301542: syndecan-2-like [K16337]
116307695: integrin alpha-9-like isoform X1 [K06484]
116297962: integrin alpha-6-like isoform X1 [K06485]
116299295: integrin alpha-8-like [K06584]
116300400: integrin alpha-8-like isoform X1 [K06585]
116296725: integrin beta-1-like isoform X1 [K05719]
116295643: integrin beta-1-like [K05719]
116306714: integrin beta-1-like [K05719]
116304195: talin-2-like [K06271]
116293823: vinculin-like [K05700]
116301916: actin, cytoplasmic-like [K05692]
116295043: actin, cytoplasmic type 5 [K05692]
116295044: actin, cytoplasmic 1-like [K05692]
116305986: actin, cytoplasmic-like [K05692]
116304301: uncharacterized protein LOC116304301 [K06265]
116308595: alpha-sarcoglycan-like [K12565]
116297569: uncharacterized protein LOC116297569 [K12566]
116287778: gamma-sarcoglycan-like [K12563]
116295253: dystrophin-like [K10366]
116296603: beta-1-syntrophin-like [K24064]
116297980: sodium/potassium-transporting ATPase subunit alpha-like isoform X1 [K01539; EC 7.2.2.13]
116291703: sodium/potassium-transporting ATPase subunit alpha-3-like [K01539; EC 7.2.2.13]
116291650: sodium/potassium-transporting ATPase subunit beta-1-like [K01540]
116308157: spectrin alpha chain, non-erythrocytic 1-like [K06114]
116288109: spectrin beta chain, non-erythrocytic 1-like [K06115]
116290061: spectrin beta chain-like isoform X1 [K06115]
116288088: cysteine and glycine-rich protein 2-like [K09377]
116306376: cysteine and glycine-rich protein 3-like [K09377]
116306377: cysteine and glycine-rich protein 1-like [K09377]
116299520: myosin heavy chain, striated muscle-like isoform X1 [K17751]
116303232: myosin-13-like [K10352]
116307794: myosin-10-like [K10352]
116302469: myosin regulatory light polypeptide 9-like [K12755]
116293213: myosin regulatory light chain 12B-like [K12755]
116293215: myosin regulatory light polypeptide 9-like [K12755]
116299631: polcalcin Jun o 2-like [K12042]
116307355: tropomyosin-1-like [K10373]
116300227: tropomyosin-like [K09290]
116301538: tropomyosin-2-like [K09290]
116303629: tropomyosin-like [K10375]
116287308: tropomyosin-2-like [K10375]
116306804: tropomyosin-1-like [K10375]
116288075: titin-like isoform X1 [K12567; EC 2.7.11.1]
116307558: F-actin-capping protein subunit alpha-1-like [K10364]
116303685: F-actin-capping protein subunit beta-like isoform X1 [K10365]
116308055: PDZ and LIM domain protein 5-like isoform X1 [K19867]
116299878: tropomodulin-1-like [K10370]
116299766: four and a half LIM domains protein 2-like [K14365]
116292670: formin-like protein 2 isoform X1 [K23957]
116295681: inverted formin-2-like [K23958]
116307050: disheveled-associated activator of morphogenesis 2-like [K04512]
116294643: protein diaphanous homolog 2-like isoform X1 [K05745]
116306403: uncharacterized protein LOC116306403 [K02184]
116297526: alpha-enolase-like isoform X1 [K01689; EC 4.2.1.11]
116290152: ankyrin-3-like [K09255]
116308213: tripartite motif-containing protein 54-like [K10655; EC 2.3.2.27]
116291699: AMP deaminase 2-like isoform X1 [K01490; EC 3.5.4.6]
116288010: nesprin-1-like isoform X1 [K19326]
116301455: transmembrane protein 43-like [K27488]
116292115: delta(14)-sterol reductase TM7SF2-like [K19532; EC 1.3.1.70]
116306100: lamin-A-like isoform X1 [K12641]

Name of this pathway: Cytoskeleton in muscle cells - Actinia tenebrosa (Australian red waratah sea anemone)
KEGG pathway aten04820
Class: Cellular Processes > Cell motility
